Organism: Zea mays

Ligands in cell-cell communication lists:
A0A3L6DUY6: listed by PlantPhoneDB; from orthologs
A0A3L6E412: listed by PlantPhoneDB; from orthologs
A0A3L6E4E9: listed by PlantPhoneDB; from orthologs
B4F9X0: listed by PlantPhoneDB; from orthologs
B4FA27: listed by PlantPhoneDB; from orthologs
B4FCX9: listed by PlantPhoneDB; from orthologs
B4FFJ4: listed by PlantPhoneDB; from orthologs
B4G1X1: listed by PlantPhoneDB; from orthologs
B6SQF4: listed by PlantPhoneDB; from orthologs
B6UDD6: listed by PlantPhoneDB; from orthologs
C4J9L5: listed by PlantPhoneDB; from orthologs
LOC103632225: listed by PlantPhoneDB; from orthologs
LOC103632226: listed by PlantPhoneDB; from orthologs
LOC103632227: listed by PlantPhoneDB; from orthologs

Receptor: LOC100280704